Propanoate metabolism - Thiothrix subterranea
KEGG pathway tsb00640
Organism: Thiothrix subterranea (Prokaryotes > Bacteria > other Gammaproteobacteria > Thiothrix)
Genes are placed on KEGG's reference pathway by orthology. The organism may not use every step.
Class: Metabolism > Carbohydrate metabolism

Methylcitrate cycle (module M00982, complete in this genome)
1. Oxaloacetate + Propanoyl-CoA <=> 2-Methylcitrate. 2-Methylcitrate + CoA <=> Propanoyl-CoA + Oxaloacetate + H2O (R00931, EC 2.3.3.5). Catalysed by 2-methylcitrate synthase: prpC (HMY34_00700).
2. 2-Methylcitrate => 2-Methyl-trans-aconitate. 2-Methylcitrate <=> 2-Methyl-trans-aconitate + H2O (R11263, EC 4.2.1.117). Catalysed by 2-methylcitrate dehydratase (2-methyl-trans-aconitate forming): acnD (HMY34_00705).
3. 2-Methyl-trans-aconitate <=> (Z)-But-2-ene-1,2,3-tricarboxylate (R11264, EC 5.3.3.-). Catalysed by 2-methylaconitate isomerase: prpF (HMY34_00710).
4. (Z)-But-2-ene-1,2,3-tricarboxylate <=> (2S,3R)-3-Hydroxybutane-1,2,3-tricarboxylate. (2S,3R)-3-Hydroxybutane-1,2,3-tricarboxylate <=> (Z)-But-2-ene-1,2,3-tricarboxylate + H2O (R04425, EC 4.2.1.99). Catalysed by aconitate hydratase 2 / 2-methylisocitrate dehydratase: acnB (HMY34_02310).
5. (2S,3R)-3-Hydroxybutane-1,2,3-tricarboxylate <=> Succinate. (2S,3R)-3-Hydroxybutane-1,2,3-tricarboxylate <=> Pyruvate + Succinate (R00409, EC 4.1.3.30). Catalysed by methylisocitrate lyase: prpB (HMY34_00695).
6. Succinate => Fumarate. Quinone + Succinate <=> Hydroquinone + Fumarate (R02164, EC 1.3.5.1). Catalysed by succinate dehydrogenase flavoprotein subunit: HMY34_01090; succinate dehydrogenase iron-sulfur subunit: HMY34_01095; succinate dehydrogenase cytochrome b subunit: sdhC (HMY34_01080); succinate dehydrogenase membrane anchor subunit: sdhD (HMY34_01085).
7. Fumarate => (S)-Malate. (S)-Malate <=> Fumarate + H2O (R01082, EC 4.2.1.2). Catalysed by fumarate hydratase, class I: HMY34_00980.
8. (S)-Malate => Oxaloacetate. (S)-Malate + Quinone <=> Oxaloacetate + Hydroquinone (R00361, EC 1.1.5.4). Catalysed by malate dehydrogenase (quinone): mqo (HMY34_15490).

Further reactions
* Propanoyl-CoA <=> Propionyladenylate. Propionyladenylate + CoA <=> AMP + Propanoyl-CoA (R00926, EC 6.2.1.1, 6.2.1.17). Catalysed by acetyl-CoA synthetase: acs (HMY34_07235); propionyl-CoA synthetase: HMY34_00715.
* Propionyladenylate <=> Propanoate. ATP + Propanoate <=> Diphosphate + Propionyladenylate (R01354, EC 6.2.1.1, 6.2.1.17). Catalysed by acetyl-CoA synthetase: acs; propionyl-CoA synthetase: HMY34_00715.
* Propanoyl phosphate <=> Propanoyl-CoA. Propanoyl-CoA + Orthophosphate <=> Propanoyl phosphate + CoA (R00921, EC 2.3.1.8). Catalysed by phosphate acetyltransferase: pta (HMY34_01160).
* Enzyme N6-(dihydrolipoyl)lysine => Enzyme N6-(lipoyl)lysine. Enzyme N6-(dihydrolipoyl)lysine + NAD+ <=> Enzyme N6-(lipoyl)lysine + NADH + H+ (R07618, EC 1.8.1.4). Catalysed by dihydrolipoyl dehydrogenase: lpdA (HMY34_17305), lpdA (HMY34_02330).
* Propanoate <=> Propanoyl phosphate. ATP + Propanoate <=> ADP + Propanoyl phosphate (R01353, EC 2.7.2.1). Catalysed by acetate kinase: HMY34_01155.
* Propenoyl-CoA => Propanoyl-CoA. Propanoyl-CoA + NADP+ <=> Propenoyl-CoA + NADPH + H+ (R00919, EC 1.3.1.-). Catalysed by acrylyl-CoA reductase (NADPH): HMY34_08000.
* Acetyl-CoA => Malonyl-CoA. ATP + Acetyl-CoA + HCO3- <=> ADP + Orthophosphate + Malonyl-CoA (R00742, EC 6.4.1.2). Catalysed by acetyl-CoA carboxylase, biotin carboxylase subunit: accC (HMY34_19175); acetyl-CoA carboxylase carboxyl transferase subunit alpha: HMY34_02530; acetyl-CoA carboxylase carboxyl transferase subunit beta: HMY34_04440; acetyl-CoA carboxylase biotin carboxyl carrier protein: HMY34_19180.
* Succinate <=> Succinyl-CoA. ATP + Succinate + CoA <=> ADP + Orthophosphate + Succinyl-CoA (R00405, EC 6.2.1.5). Catalysed by succinyl-CoA synthetase alpha subunit: sucD (HMY34_02320); succinyl-CoA synthetase beta subunit: sucC (HMY34_02325).

Modules complete in this genome
* Methylcitrate cycle (M00982)
